# Cell cycle organisation > mitosis and meiosis > meiotic recombination > meiotic crossover > RTR Holliday junction dissolution complex > non-catalytic component RMI1

Organism: Eucalyptus grandis
Source: MapMan bin assignment (PLAZA 5.0)

Genes assigned to this bin (1):
- LOC104416598 (recQ-mediated genome instability protein 1)

Identifier: 13.3.5.5.3.3
Parent bin: Cell cycle organisation > mitosis and meiosis > meiotic recombination > meiotic crossover > RTR Holliday junction dissolution complex
